Organism: Hordeum vulgare
Source: MapMan bin assignment (PLAZA 5.0)

Genes assigned to this bin (38):
Horvu_MOREX_1H01G016900, Horvu_MOREX_1H01G017400, Horvu_MOREX_1H01G017500, Horvu_MOREX_1H01G091800, Horvu_MOREX_1H01G351600, Horvu_MOREX_1H01G483200, Horvu_MOREX_2H01G026900, Horvu_MOREX_2H01G059500, Horvu_MOREX_2H01G059700, Horvu_MOREX_2H01G091000, Horvu_MOREX_2H01G193100, Horvu_MOREX_2H01G463400, Horvu_MOREX_2H01G463500, Horvu_MOREX_2H01G511200, Horvu_MOREX_3H01G209300, Horvu_MOREX_3H01G209500, Horvu_MOREX_4H01G513900, Horvu_MOREX_4H01G534000, Horvu_MOREX_5H01G150700, Horvu_MOREX_5H01G396500, Horvu_MOREX_5H01G396600, Horvu_MOREX_5H01G466600, Horvu_MOREX_6H01G018800, Horvu_MOREX_6H01G172000, Horvu_MOREX_6H01G172800,
Horvu_MOREX_6H01G378400, Horvu_MOREX_6H01G416900, Horvu_MOREX_6H01G558200, Horvu_MOREX_6H01G558300, Horvu_MOREX_7H01G199900, Horvu_MOREX_7H01G200000, Horvu_MOREX_7H01G200100, Horvu_MOREX_7H01G200200, Horvu_MOREX_7H01G251900, Horvu_MOREX_7H01G285300, Horvu_MOREX_7H01G489000, Horvu_MOREX_7H01G712000, Horvu_MOREX_Un01G078600

MapMan bin: Enzyme classification > EC_1 oxidoreductases > EC_1.3 oxidoreductase acting on CH-CH group of donor
Identifier: 50.1.3
Parent bin: Enzyme classification > EC_1 oxidoreductases
